Pathway: Carbon fixation in photosynthetic organisms - Chitinibacter bivalviorum
KEGG pathway chiz00710
Organism: Chitinibacter bivalviorum (Prokaryotes > Bacteria > Betaproteobacteria > Chitinibacter)
Projected from a reference pathway through KEGG orthologs, so not all of it need apply to this organism.
Class: Metabolism > Energy metabolism

CAM (Crassulacean acid metabolism), dark (module M00168, complete in this genome)
1. Phosphoenolpyruvate + CO2 => Oxaloacetate. Orthophosphate + Oxaloacetate <=> H2O + Phosphoenolpyruvate + CO2 (R00345, EC 4.1.1.31). Catalysed by phosphoenolpyruvate carboxylase: ppc (HQ393_08185), ppc (HQ393_17405).
2. Oxaloacetate => (S)-Malate. (S)-Malate + NAD+ <=> Oxaloacetate + NADH + H+ (R00342, EC 1.1.1.37). Catalysed by malate dehydrogenase: HQ393_02955.

Reductive pentose phosphate cycle (Calvin cycle) (module M00165, partly present)
1. CO2 + D-Ribulose 1,5-bisphosphate => 3-Phospho-D-glycerate. Reaction R00024. No gene is listed for this step.
2. 3-Phospho-D-glycerate => 3-Phospho-D-glyceroyl phosphate. ATP + 3-Phospho-D-glycerate <=> ADP + 3-Phospho-D-glyceroyl phosphate (R01512, EC 2.7.2.3). Catalysed by phosphoglycerate kinase: HQ393_04410.
3. 3-Phospho-D-glyceroyl phosphate => D-Glyceraldehyde 3-phosphate. D-Glyceraldehyde 3-phosphate + Orthophosphate + NAD+ <=> 3-Phospho-D-glyceroyl phosphate + NADH + H+ (R01061, EC 1.2.1.12). Catalysed by glyceraldehyde 3-phosphate dehydrogenase (phosphorylating): gap (HQ393_00355).
4. D-Glyceraldehyde 3-phosphate <=> Glycerone phosphate (R01015, EC 5.3.1.1). Catalysed by triosephosphate isomerase (TIM): tpiA (HQ393_08925).
5. D-Glyceraldehyde 3-phosphate + Glycerone phosphate => D-Fructose 1,6-bisphosphate. D-Fructose 1,6-bisphosphate <=> Glycerone phosphate + D-Glyceraldehyde 3-phosphate (R01068, EC 4.1.2.13). Catalysed by fructose-bisphosphate aldolase, class II: HQ393_10535.
6. D-Fructose 1,6-bisphosphate => D-Fructose 6-phosphate. Reaction R00762. No gene is listed for this step.
7. D-Fructose 6-phosphate + D-Glyceraldehyde 3-phosphate <=> D-Erythrose 4-phosphate + D-Xylulose 5-phosphate (R01067, EC 2.2.1.1). Catalysed by transketolase: tkt (HQ393_10205).
8. D-Erythrose 4-phosphate + Glycerone phosphate => Sedoheptulose 1,7-bisphosphate. Sedoheptulose 1,7-bisphosphate <=> Glycerone phosphate + D-Erythrose 4-phosphate (R01829, EC 4.1.2.13). Catalysed by fructose-bisphosphate aldolase, class II: HQ393_10535.
9. From the product of step 7: D-Erythrose 4-phosphate + D-Fructose 6-phosphate => Sedoheptulose 7-phosphate + D-Glyceraldehyde 3-phosphate. Sedoheptulose 7-phosphate + D-Glyceraldehyde 3-phosphate <=> D-Erythrose 4-phosphate + D-Fructose 6-phosphate (R08575, EC 2.2.1.2). Catalysed by transaldolase: tal (HQ393_16005).
10. From the product of step 8: Sedoheptulose 1,7-bisphosphate => Sedoheptulose 7-phosphate. Reaction R01845. No gene is listed for this step.
11. Sedoheptulose 7-phosphate + D-Glyceraldehyde 3-phosphate <=> D-Ribose 5-phosphate + D-Xylulose 5-phosphate (R01641, EC 2.2.1.1). Catalysed by transketolase: tkt.
12. D-Ribose 5-phosphate <=> D-Ribulose 5-phosphate (R01056, EC 5.3.1.6). Catalysed by ribose 5-phosphate isomerase A: rpiA (HQ393_11090).
13. From the product of step 11: D-Xylulose 5-phosphate => D-Ribulose 5-phosphate. D-Ribulose 5-phosphate <=> D-Xylulose 5-phosphate (R01529, EC 5.1.3.1). Catalysed by ribulose-phosphate 3-epimerase: rpe (HQ393_06335).
14. D-Ribulose 5-phosphate => D-Ribulose 1,5-bisphosphate. Reaction R01523. No gene is listed for this step.

Further reactions
- (S)-Malate <=> Pyruvate + CO2. (S)-Malate + NADP+ <=> Pyruvate + CO2 + NADPH + H+ (R00216, EC 1.1.1.40). Catalysed by malate dehydrogenase (oxaloacetate-decarboxylating)(NADP+): HQ393_03450.

Modules complete in this genome
- CAM (Crassulacean acid metabolism), dark (M00168)
